Organism: Pseudaminobacter salicylatoxidans. Proteins placed by automatic annotation (unreviewed entries).

Sub-pathway: sulfite from sulfate
Step 1 of 3: sulfate adenylyltransferase (EC 2.7.7.4). Genes: cysD (C7441_103249, A0A316C6I6)
  sulfate + ATP + H(+) = adenosine 5'-phosphosulfate + diphosphate [RHEA:18133]
Step 1 of 3: sulfate adenylyltransferase (EC 2.7.7.4); adenylyl-sulfate kinase (EC 2.7.1.25). Genes: cysC (C7441_103248, A0A316C6P6)
  sulfate + ATP + H(+) = adenosine 5'-phosphosulfate + diphosphate [RHEA:18133]
  adenosine 5'-phosphosulfate + ATP = 3'-phosphoadenylyl sulfate + ADP + H(+) [RHEA:24152]

Pathway: hydrogen sulfide biosynthesis (sulfur metabolism) in Pseudaminobacter salicylatoxidans.
